Non-phosphorylated Entner-Doudoroff pathway in Oleidesulfovibrio alaskensis G20

Genome GCF_000012665.1 (Thermodesulfobacteriota); 4 of 11 orthologous groups present.

- Gad, Gluconate dehydratase (COG4948; EC 4.2.1.39): DDE_RS05325 (WP_011367197.1, 325 aa)
- CutA, Glyceraldehyde dehydrogenase large chain (COG1529; EC 1.2.99.8): DDE_RS16230 (WP_011369228.1, 907 aa)
- CutC, Glyceraldehyde dehydrogenase small chain (COG2080; EC 1.2.99.8): DDE_RS16230 (WP_011369228.1, 907 aa)
- GckA, Glycerate 2-kinase (COG2379; EC 2.7.1.165): DDE_RS12665 (WP_011368568.1, 445 aa)
Not found in this genome: Gdh (COG1063), Gld (COG2303), Gnl (COG3386), GntK (COG3265), GntF (COG1070), CutB (COG1319), GarK (COG1929)
